A KEGG organism pathway
Organism: Janibacter terrae (Prokaryotes > Bacteria > Actinomycetota > Janibacter)
Genes are placed on KEGG's reference pathway by orthology. The organism may not use every step.
Only part of this genome's gene assignments is listed here.

[Reactions]
L-Glutamate => L-Glutamyl 5-phosphate. ATP + L-Glutamate <=> ADP + L-Glutamyl 5-phosphate (R00239, EC 2.7.2.11). Catalysed by glutamate 5-kinase: proB (V3C34_08330).

This pathway is Carbapenem biosynthesis - Janibacter terrae.
KEGG pathway jtr00332
Class: Metabolism > Biosynthesis of other secondary metabolites
